One subsystem of EMBL GEMs Albidovulum xiamenense CGMCC 1 10789, a genome-scale metabolic model of Albidovulum xiamenense CGMCC 1 10789: 16 reactions and 19 genes.
The model file names no subsystems; reactions are grouped by the subsystem or pathway that their identifiers have in BiGG, VMH, KEGG or MetaCyc, so a group may be only a fragment of its pathway.

- H+ + 2 Pyruvate → (S)-2-Acetolactate + CO2 in the cytosol. Acetolactate synthase (EC 2.2.1.6), encoded by WP_092500664.1 or (WP_092501068.1 and WP_092501069.1).
- (R)-2,3-Dihydroxy-3-methylbutanoate + NADP+ ⇌ (S)-2-Acetolactate + H+ + NADPH in the cytosol. Ketol-acid reductoisomerase (2,3-dihydroxy-3-methylbutanoate) (EC 1.1.1.86), encoded by WP_092500046.1.
- (R)-2,3-Dihydroxy-3-methylbutanoate → 3-Methyl-2-oxobutanoate + H2O in the cytosol. Dihydroxy-acid dehydratase (2,3-dihydroxy-3-methylbutanoate) (EC 4.2.1.9), encoded by WP_092497072.1 or WP_092497769.1 or WP_092500788.1.
- 3-Methyl-2-oxobutanoate + Acetyl-CoA + H2O → 3-Carboxy-3-hydroxy-4-methylpentanoate + CoA + H+ in the cytosol. 2-isopropylmalate synthase (EC 2.3.3.13), encoded by WP_092499266.1 or WP_092500476.1.
- 2-Isopropylmaleate + H2O ⇌ 3-Carboxy-3-hydroxy-4-methylpentanoate in the cytosol. 2-isopropylmalate hydratase (EC 4.2.1.33), encoded by WP_092498158.1 or (WP_092498154.1 and WP_092498158.1).
- 2-Oxoglutarate + L-Valine ⇌ 3-Methyl-2-oxobutanoate + L-Glutamate in the cytosol. Valine transaminase (EC 2.6.1.6), encoded by WP_092497837.1 or WP_092497924.1 or WP_092499332.1.
- 2-Oxoglutarate + L-Isoleucine ⇌ (S)-3-Methyl-2-oxopentanoate + L-Glutamate in the cytosol. Isoleucine transaminase (EC 2.6.1.42), encoded by WP_092497837.1 or WP_092497924.1.
- 2-Oxoglutarate + L-Leucine ⇌ 4-Methyl-2-oxopentanoate + L-Glutamate in the cytosol. Leucine transaminase (EC 2.6.1.67), encoded by WP_092499332.1.
- 4-Methyl-2-oxopentanoate + L-Glutamate → 2-Oxoglutarate + L-Leucine in the cytosol. Leucine transaminase (irreversible) (EC 2.6.1.67), encoded by WP_092497837.1 or WP_092497924.1.
- 3-Carboxy-2-hydroxy-4-methylpentanoate + NAD+ → 3-Carboxy-4-methyl-2-oxopentanoate + H+ + NADH in the cytosol. 3-isopropylmalate dehydrogenase (EC 1.1.1.85), encoded by WP_092497821.1.
- 3-Carboxy-4-methyl-2-oxopentanoate + H+ → 4-Methyl-2-oxopentanoate + CO2 in the cytosol. 2-Oxo-4-methyl-3-carboxypentanoate decarboxylation (EC 1.1.1.85), spontaneous (no gene).
- 3-Carboxy-2-hydroxy-4-methylpentanoate ⇌ 2-Isopropylmaleate + H2O in the cytosol. 3-isopropylmalate dehydratase (EC 4.2.1.33), encoded by WP_092498158.1 or (WP_092498154.1 and WP_092498158.1).
- L-Threonine → 2-Oxobutanoate + Ammonium in the cytosol. L-threonine deaminase (EC 4.3.1.19), encoded by WP_092497299.1 or WP_092497305.1 or WP_092499450.1 or WP_092499969.1.
- 2-Oxobutanoate + H+ + Pyruvate → (S)-2-Aceto-2-hydroxybutanoate + CO2 in the cytosol. 2-aceto-2-hydroxybutanoate synthase (EC 2.2.1.6), encoded by WP_092501068.1 and WP_092501069.1.
- (S)-2-Aceto-2-hydroxybutanoate + H+ + NADPH ⇌ (R)-2,3-Dihydroxy-3-methylpentanoate + NADP+ in the cytosol. Ketol-acid reductoisomerase (2-Acetolactate) (EC 1.1.1.86), encoded by WP_092500046.1.
- (R)-2,3-Dihydroxy-3-methylpentanoate → (S)-3-Methyl-2-oxopentanoate + H2O in the cytosol. Dihydroxy-acid dehydratase (2,3-dihydroxy-3-methylpentanoate) (EC 4.2.1.9), encoded by WP_092497072.1 or WP_092497769.1 or WP_092500788.1.

Subsystem: Valine, leucine, and isoleucine metabolism